One subsystem of EMBL GEMs Methylosarcina fibrata AML C10, a genome-scale metabolic model of Methylosarcina fibrata AML C10: 50 reactions and 31 genes.
The model file names no subsystems; reactions are grouped by the subsystem or pathway that their identifiers have in BiGG, VMH, KEGG or MetaCyc, so a group may be only a fragment of its pathway.

1. 2 Phosphoglycolate transport inout via proton symport
   H+ [extracellular space] + 2-Phosphoglycolate [extracellular space] ⇌ 2-Phosphoglycolate [cytosol] + H+ [cytosol]

2. L arabinitol transport via passive diffusion
   L Arabinitol [extracellular space] ⇌ L Arabinitol [cytosol]

3. L asparagine reversible transport via proton symport
   L-Asparagine [extracellular space] + H+ [extracellular space] ⇌ L-Asparagine [cytosol] + H+ [cytosol]

4. Calcium efflux  via ABC system, EC 3.6.3, 3.6.3.8
   ATP [cytosol] + Calcium [cytosol] + H2O [cytosol] → ADP [cytosol] + H+ [cytosol] + Phosphate [cytosol] + Calcium [extracellular space]
   Genes: WP_020563061.1

5. Cadmium transport out via ABC system, EC 3.6.3.46
   ATP [cytosol] + Cadmium [cytosol] + H2O [cytosol] → ADP [cytosol] + H+ [cytosol] + Phosphate [cytosol] + Cadmium [extracellular space]
   Genes: WP_026223531.1

6. Cadminum transport out via antiport
   Cadmium [cytosol] + H+ [extracellular space] + Potassium [extracellular space] → H+ [cytosol] + Potassium [cytosol] + Cadmium [extracellular space]
   Genes: WP_020565201.1

7. Oligo-cellulose (6) transport via ABC system
   ATP [cytosol] + H2O [cytosol] + Cellulose (n=6 repeating units) [extracellular space] → ADP [cytosol] + H+ [cytosol] + Phosphate [cytosol] + Cellulose (n=6 repeating units) [cytosol]

8. Cobalt (Co+2) transport via diffusion (extracellular to cytoplasm)
   Co2+ [cytosol] ⇌ Co2+ [extracellular space]
   Genes: WP_020561745.1 or WP_020565215.1

9. Copper export via ATPase, EC 3.6.3.4
   ATP [cytosol] + Cu2+ [cytosol] + H2O [cytosol] → ADP [cytosol] + H+ [cytosol] + Phosphate [cytosol] + Cu2+ [extracellular space]
   Genes: WP_020563716.1 or WP_020564609.1

10. L cystine transport via ABC system
   ATP [cytosol] + H2O [cytosol] + L-Cystathionine [extracellular space] → ADP [cytosol] + L-Cystathionine [cytosol] + H+ [cytosol] + Phosphate [cytosol]

11. D-alanine transport via proton symport
   D-Alanine [extracellular space] + H+ [extracellular space] ⇌ D-Alanine [cytosol] + H+ [cytosol]
   Genes: WP_020562910.1

12. Dodecanoate transport via proton symport
   Dodecanoate (n-C12:0) [periplasm] + H+ [periplasm] → Dodecanoate (n-C12:0) [cytosol] + H+ [cytosol]
   Genes: WP_020561398.1

13. D-serine transport via proton symport
   H+ [extracellular space] + D-Serine [extracellular space] ⇌ H+ [cytosol] + D-Serine [cytosol]
   Genes: WP_020562910.1

14. Iron (II) transport via ABC system
   ATP [cytosol] + H2O [cytosol] + Fe2+ [extracellular space] → ADP [cytosol] + Fe2+ [cytosol] + H+ [cytosol] + Phosphate [cytosol]
   Genes: WP_020562936.1

15. Formate transport in via proton symport
   Formate [extracellular space] + H+ [extracellular space] → Formate [cytosol] + H+ [cytosol]
   Genes: WP_026223524.1

16. D-fructose transport via PEP:Pyr PTS
   Phosphoenolpyruvate [cytosol] + D-Fructose [extracellular space] → D-Fructose 1-phosphate [cytosol] + Pyruvate [cytosol]

17. D galactose transport in via proton symport
   D-Galactose [extracellular space] + H+ [extracellular space] → D-Galactose [cytosol] + H+ [cytosol]
   Genes: WP_020561838.1

18. D-glucose transport via ABC system, EC 3.6.3.17
   ATP [cytosol] + H2O [cytosol] + D-Glucose [extracellular space] → ADP [cytosol] + D-Glucose [cytosol] + H+ [cytosol] + Phosphate [cytosol]
   Genes: WP_020563263.1 and WP_020563264.1 and WP_020563265.1

19. Glucan transport via ATP transporter
   ATP [cytosol] + H2O [cytosol] + Beta-1,3/1,4-glucan (Barley, n=6, Glc beta1->3,4 Glc) [extracellular space] → ADP [cytosol] + H+ [cytosol] + Phosphate [cytosol] + Beta-1,3/1,4-glucan (Barley, n=6, Glc beta1->3,4 Glc) [cytosol]

20. Glucan transport via ATP transporter
   ATP [cytosol] + H2O [cytosol] + Beta-1,3/1,4-glucan (Barley, n=4, Glc beta1->3,4 Glc) [extracellular space] → ADP [cytosol] + H+ [cytosol] + Phosphate [cytosol] + Beta-1,3/1,4-glucan (Barley, n=4, Glc beta1->3,4 Glc) [cytosol]

21. L glutamate transport via proton symport  reversible
   L-Glutamate [extracellular space] + H+ [extracellular space] ⇌ L-Glutamate [cytosol] + H+ [cytosol]
   Genes: WP_020563467.1

22. Glycine betaine transport via proton symport, reversible
   Glycine betaine [extracellular space] + H+ [extracellular space] ⇌ Glycine betaine [cytosol] + H+ [cytosol]

23. Hexadecanoate transport via proton symport
   H+ [periplasm] + Hexadecanoate (n-C16:0) [periplasm] → H+ [cytosol] + Hexadecanoate (n-C16:0) [cytosol]
   Genes: WP_020562954.1

24. Hexanesulfonate transport via ABC system
   ATP [cytosol] + H2O [cytosol] + Hexanesulfonate [extracellular space] → ADP [cytosol] + H+ [cytosol] + Phosphate [cytosol] + Hexanesulfonate [cytosol]

25. Ydroxyphenylacetate transport in via proton symporter
   H+ [extracellular space] + 4-Hydroxyphenylacetate [extracellular space] ⇌ H+ [cytosol] + 4-Hydroxyphenylacetate [cytosol]
   Genes: WP_020564811.1

26. Potassium transport via uniport (facilitated diffusion)
   Potassium [extracellular space] → Potassium [cytosol]
   Genes: WP_020562718.1

27. Laminoribiose transport via ABC-transporter
   ATP [cytosol] + H2O [cytosol] + Laminaribiose [extracellular space] → ADP [cytosol] + H+ [cytosol] + Phosphate [cytosol] + Laminaribiose [cytosol]

28. Maltose transport via ABC system, EC 3.6.3.19
   ATP [cytosol] + H2O [cytosol] + Maltose [extracellular space] → ADP [cytosol] + H+ [cytosol] + Maltose [cytosol] + Phosphate [cytosol]
   Genes: WP_020563263.1 and WP_020563264.1 and WP_020563265.1

29. MALTHPabc
   ATP [cytosol] + H2O [cytosol] + Maltoheptaose [extracellular space] → ADP [cytosol] + H+ [cytosol] + Maltoheptaose [cytosol] + Phosphate [cytosol]
   Genes: WP_020563263.1 and WP_020563264.1 and WP_020563265.1

30. Magnesium transport via ABC system, EC 3.6.3.2
   ATP [cytosol] + H2O [cytosol] + Magnesium [extracellular space] → ADP [cytosol] + H+ [cytosol] + Magnesium [cytosol] + Phosphate [cytosol]
   Genes: WP_020563152.1

31. Magnesium transport in/out via permease (no H+)
   Magnesium [extracellular space] → Magnesium [cytosol]
   Genes: WP_020561636.1 or WP_020561745.1 or WP_020565215.1

32. NADH: quinone oxidoreductas, NQR-type
   4 H+ [cytosol] + Sodium [cytosol] + NADH [cytosol] + Ubiquinone-8 [cytosol] → NAD+ [cytosol] + Ubiquinol-8 [cytosol] + 3 H+ [periplasm] + Sodium [periplasm]
   Genes: WP_020561505.1 and WP_020561506.1 and WP_020561507.1 and WP_020561508.1 and WP_020561509.1 and WP_020561510.1

33. Nickel transport via ABC system, EC 3.6.3.24
   ATP [cytosol] + H2O [cytosol] + Nickel [extracellular space] → ADP [cytosol] + H+ [cytosol] + Nickel [cytosol] + Phosphate [cytosol]

34. Octadecanoate transport via proton symport
   H+ [periplasm] + Octadecanoate (n-C18:0) [periplasm] → H+ [cytosol] + Octadecanoate (n-C18:0) [cytosol]
   Genes: WP_020564043.1

35. Octadecenoate transport via proton symport
   H+ [periplasm] + Octadecenoate (n-C18:1) [periplasm] → H+ [cytosol] + Octadecenoate (n-C18:1) [cytosol]
   Genes: WP_020564043.1

36. D-ribose transport via ABC system, EC 3.6.3.17
   ATP [cytosol] + H2O [cytosol] + D-Ribose [extracellular space] → ADP [cytosol] + H+ [cytosol] + Phosphate [cytosol] + D-Ribose [cytosol]
   Genes: WP_020563263.1 and WP_020563264.1 and WP_020563265.1

37. Sulfate transport in via proton symport
   H+ [extracellular space] + Sulfate [extracellular space] → H+ [cytosol] + Sulfate [cytosol]
   Genes: WP_020565270.1

38. Sulfur diffusion
   Sulfur [extracellular space] ⇌ Sulfur [cytosol]
   Genes: none (spontaneous)

39. Sulfate transport via ABC system, EC 3.6.3.25
   ATP [cytosol] + H2O [cytosol] + Sulfate [extracellular space] → ADP [cytosol] + H+ [cytosol] + Phosphate [cytosol] + Sulfate [cytosol]
   Genes: WP_020565270.1

40. Trehalose  transport via ABC system
   ATP [cytosol] + H2O [cytosol] + Trehalose [extracellular space] → ADP [cytosol] + H+ [cytosol] + Phosphate [cytosol] + Trehalose [cytosol]
   Genes: WP_020563263.1 and WP_020563264.1 and WP_020563265.1

41. Thiosulfate transport via ABC system, EC 3.6.3.25
   ATP [cytosol] + H2O [cytosol] + Thiosulfate [extracellular space] → ADP [cytosol] + H+ [cytosol] + Phosphate [cytosol] + Thiosulfate [cytosol]
   Genes: WP_020565270.1

42. Tetradecanoate transport via proton symport
   H+ [periplasm] + Tetradecanoate (n-C14:0) [periplasm] → H+ [cytosol] + Tetradecanoate (n-C14:0) [cytosol]
   Genes: WP_020561398.1

43. Urate permease
   H+ [extracellular space] + Urate [extracellular space] ⇌ H+ [cytosol] + Urate [cytosol]

44. Xylotriose ABC transport
   ATP [cytosol] + H2O [cytosol] + Xylotriose [extracellular space] → ADP [cytosol] + H+ [cytosol] + Phosphate [cytosol] + Xylotriose [cytosol]

45. D-xylose transport via ABC system
   ATP [cytosol] + H2O [cytosol] + D-Xylose [extracellular space] → ADP [cytosol] + H+ [cytosol] + Phosphate [cytosol] + D-Xylose [cytosol]
   Genes: WP_020563263.1 and WP_020563264.1 and WP_020563265.1

46. Xylobiose ABC transport
   ATP [cytosol] + H2O [cytosol] + Xylobiose [extracellular space] → ADP [cytosol] + H+ [cytosol] + Phosphate [cytosol] + Xylobiose [cytosol]

47. D-xylose transport in via proton symport
   H+ [extracellular space] + D-Xylose [extracellular space] → H+ [cytosol] + D-Xylose [cytosol]
   Genes: WP_020563111.1

48. Zinc transport out via antiport
   Zinc [cytosol] + H+ [extracellular space] + Potassium [extracellular space] → H+ [cytosol] + Potassium [cytosol] + Zinc [extracellular space]
   Genes: WP_020565201.1

49. Nitrite transport in via proton symport, reversible
   H+ [extracellular space] + Nitrite [extracellular space] ⇌ H+ [cytosol] + Nitrite [cytosol]

50. Nitrate transport in via nitrite antiport
   Nitrite [cytosol] + Nitrate [extracellular space] → Nitrate [cytosol] + Nitrite [extracellular space]
   Genes: WP_020562213.1

Subsystem: Transport